Gut microbiome atlas model msp_0885: One carbon pool by folate
Organism: unclassified Roseburia (metagenomic species pangenome msp_0885)
6 reactions.
The model file names no subsystems; reactions are grouped by the subsystem or pathway that their identifiers have in BiGG, VMH, KEGG or MetaCyc, so a group may be only a fragment of its pathway.

1. 5-methyltetrahydrofolate:NADP+ oxidoreductase (rxn00910), EC 1.5.1.20, 1.7.99.5
   NADPH + H+ + 5-10-Methylenetetrahydrofolate => NADP + 5-Methyltetrahydrofolate  (cytosol)

2. 5-Formyltetrahydrofolate cyclo-ligase (ADP-forming) (rxn01653), EC 6.3.3.2
   ATP + 5-Formyltetrahydrofolate => ADP + Phosphate + 5-10-Methenyltetrahydrofolate  (cytosol)

3. rxn03005, EC 2.1.2.2
   H2O + 5-10-Methenyltetrahydrofolate + GAR => 2 H+ + Tetrahydrofolate + N-Formyl-GAR  (cytosol)

4. Formate:tetrahydrofolate ligase (ADP-forming) (rxn00690), EC 3.5.4.9, 6.3.4.3
   ATP + Formate + Tetrahydrofolate => ADP + Phosphate + 10-Formyltetrahydrofolate  (cytosol)

5. 5,6,7,8-Tetrahydrofolate:NAD+ oxidoreductase (rxn14120), EC 1.5.1.3
   2 NAD + Tetrahydrofolate <=> 2 NADH + 2 H+ + Folate  (cytosol)

6. 5-methyltetrahydrofolate:NAD+ oxidoreductase (rxn04954), EC 1.5.1.20
   NADH + H+ + 5-10-Methylenetetrahydrofolate => NAD + 5-Methyltetrahydrofolate  (cytosol)